Pathway: Lipoic acid metabolism - Streptomyces goshikiensis
KEGG pathway sgk00785
Organism: Streptomyces goshikiensis (Prokaryotes > Bacteria > Actinomycetota > Streptomyces)
Genes are placed on KEGG's reference pathway by orthology. The organism may not use every step.
Class: Metabolism > Metabolism of cofactors and vitamins

Pyruvate oxidation, pyruvate => acetyl-CoA (module M00307, complete in this genome)
1. Pyruvate + Thiamin diphosphate => 2-(alpha-Hydroxyethyl)thiamine diphosphate. Pyruvate + Thiamin diphosphate <=> 2-(alpha-Hydroxyethyl)thiamine diphosphate + CO2 (R00014, EC 1.2.4.1). Catalysed by pyruvate dehydrogenase E1 component: aceE (PET44_10690), aceE (PET44_09810).
2. 2-(alpha-Hydroxyethyl)thiamine diphosphate + Enzyme N6-(lipoyl)lysine <=> [Dihydrolipoyllysine-residue acetyltransferase] S-acetyldihydrolipoyllysine + Thiamin diphosphate (R03270, EC 1.2.4.1). Catalysed by pyruvate dehydrogenase E1 component: aceE.
3. [Dihydrolipoyllysine-residue acetyltransferase] S-acetyldihydrolipoyllysine => Acetyl-CoA + Enzyme N6-(dihydrolipoyl)lysine. Acetyl-CoA + Enzyme N6-(dihydrolipoyl)lysine <=> CoA + [Dihydrolipoyllysine-residue acetyltransferase] S-acetyldihydrolipoyllysine (R02569, EC 2.3.1.12). Catalysed by pyruvate dehydrogenase E2 component (dihydrolipoyllysine-residue acetyltransferase): sucB (PET44_09785).
- Alternative to steps 1-3: Pyruvate => Acetyl-CoA. Pyruvate + CoA + NAD+ <=> Acetyl-CoA + CO2 + NADH + H+ (R00209, EC 1.2.1.104). Catalysed by pyruvate dehydrogenase E1 component: aceE; dihydrolipoyl dehydrogenase: lpdA (PET44_02490), lpdA (PET44_09780); pyruvate dehydrogenase E2 component (dihydrolipoyllysine-residue acetyltransferase): sucB.
4. Enzyme N6-(dihydrolipoyl)lysine <=> Enzyme N6-(lipoyl)lysine. Enzyme N6-(dihydrolipoyl)lysine + NAD+ <=> Enzyme N6-(lipoyl)lysine + NADH + H+ (R07618, EC 1.8.1.4). Catalysed by dihydrolipoyl dehydrogenase: lpdA.

Lipoic acid biosynthesis, plants and bacteria, octanoyl-ACP => dihydrolipoyl-E2/H (module M00881, complete in this genome)
1. Octanoyl-[acp] => [Lipoyl-carrier protein E2]-N6-octanoyl-L-lysine. Octanoyl-[acp] + Lipoyl-carrier protein E2 <=> [Lipoyl-carrier protein E2]-N6-octanoyl-L-lysine + Acyl-carrier protein (R12427, EC 2.3.1.181). Catalysed by lipoyl(octanoyl) transferase: lipB (PET44_09855).
2. [Lipoyl-carrier protein E2]-N6-octanoyl-L-lysine => Enzyme N6-(dihydrolipoyl)lysine. [Lipoyl-carrier protein E2]-N6-octanoyl-L-lysine + [Fe-S] cluster scaffold protein carrying a [4Fe-4S]2+ cluster + 2 S-Adenosyl-L-methionine + 2 Reduced [2Fe-2S] ferredoxin + 8 H+ <=> Enzyme N6-(dihydrolipoyl)lysine + [Fe-S] cluster scaffold protein + 2 Hydrogen sulfide + 4 Fe2+ + 2 L-Methionine + 2 5'-Deoxyadenosine + 2 Oxidized [2Fe-2S] ferredoxin (R12423, EC 2.8.1.8). Catalysed by lipoyl synthase: lipA (PET44_09850).
3. From the substrate of step 1: Octanoyl-[acp] => [Glycine cleavage system H]-N6-octanoyl-L-lysine. Octanoyl-[acp] + Glycine cleavage system H <=> [Glycine cleavage system H]-N6-octanoyl-L-lysine + Acyl-carrier protein (R12428, EC 2.3.1.181). Catalysed by lipoyl(octanoyl) transferase: lipB.
4. [Glycine cleavage system H]-N6-octanoyl-L-lysine => Dihydrolipoylprotein. [Glycine cleavage system H]-N6-octanoyl-L-lysine + [Fe-S] cluster scaffold protein carrying a [4Fe-4S]2+ cluster + 2 S-Adenosyl-L-methionine + 2 Reduced [2Fe-2S] ferredoxin + 8 H+ <=> Dihydrolipoylprotein + [Fe-S] cluster scaffold protein + 2 Hydrogen sulfide + 4 Fe2+ + 2 L-Methionine + 2 5'-Deoxyadenosine + 2 Oxidized [2Fe-2S] ferredoxin (R12424, EC 2.8.1.8). Catalysed by lipoyl synthase: lipA.

Glycine cleavage system (module M00621, complete in this genome)
1. Glycine + Lipoylprotein <=> [Protein]-S8-aminomethyldihydrolipoyllysine + CO2 (R03425, EC 1.4.4.2). Catalysed by glycine cleavage system P protein (glycine dehydrogenase): gcvP (PET44_05625).
2. [Protein]-S8-aminomethyldihydrolipoyllysine + Tetrahydrofolate <=> Dihydrolipoylprotein + 5,10-Methylenetetrahydrofolate + Ammonia (R04125, EC 2.1.2.10). Catalysed by glycine cleavage system T protein (aminomethyltransferase): gcvT (PET44_22835).
3. Dihydrolipoylprotein <=> Lipoylprotein. Dihydrolipoylprotein + NAD+ <=> Lipoylprotein + NADH + H+ (R03815, EC 1.8.1.4). Catalysed by dihydrolipoyl dehydrogenase: lpdA.
4. From the substrate of step 2: Glycine + Tetrahydrofolate => Ammonia + 5,10-Methylenetetrahydrofolate. Glycine + Tetrahydrofolate + NAD+ <=> 5,10-Methylenetetrahydrofolate + Ammonia + CO2 + NADH + H+ (R01221, EC 1.4.1.27). Catalysed by glycine cleavage system P protein (glycine dehydrogenase): gcvP; dihydrolipoyl dehydrogenase: lpdA; glycine cleavage system T protein (aminomethyltransferase): gcvT; glycine cleavage system H protein: gcvH (PET44_22830).

Further reactions
- Links Enzyme N6-(dihydrolipoyl)lysine + 2-Methylpropanoyl-CoA and [Dihydrolipoyllysine-residue (2-methylpropanoyl)transferase] S-(2-methylpropanoyl)dihydrolipoyllysine. 2-Methylpropanoyl-CoA + Enzyme N6-(dihydrolipoyl)lysine <=> CoA + [Dihydrolipoyllysine-residue (2-methylpropanoyl)transferase] S-(2-methylpropanoyl)dihydrolipoyllysine (R02662, EC 2.3.1.168). Catalysed by 2-oxoisovalerate dehydrogenase E2 component (dihydrolipoyl transacylase): PET44_16800, PET44_16880.
- Links Enzyme N6-(dihydrolipoyl)lysine + (S)-2-Methylbutanoyl-CoA and [Dihydrolipoyllysine-residue (2-methylpropanoyl)transferase] S-(2-methylbutanoyl)dihydrolipoyllysine. (S)-2-Methylbutanoyl-CoA + Enzyme N6-(dihydrolipoyl)lysine <=> CoA + [Dihydrolipoyllysine-residue (2-methylpropanoyl)transferase] S-(2-methylbutanoyl)dihydrolipoyllysine (R03174, EC 2.3.1.168). Catalysed by 2-oxoisovalerate dehydrogenase E2 component (dihydrolipoyl transacylase): PET44_16800, PET44_16880.
- Links Enzyme N6-(dihydrolipoyl)lysine + 3-Methylbutanoyl-CoA and [Dihydrolipoyllysine-residue (2-methylpropanoyl)transferase] S-(3-methylbutanoyl)dihydrolipoyllysine. 3-Methylbutanoyl-CoA + Enzyme N6-(dihydrolipoyl)lysine <=> CoA + [Dihydrolipoyllysine-residue (2-methylpropanoyl)transferase] S-(3-methylbutanoyl)dihydrolipoyllysine (R04097, EC 2.3.1.168). Catalysed by 2-oxoisovalerate dehydrogenase E2 component (dihydrolipoyl transacylase): PET44_16800, PET44_16880.
- 2-Oxoglutarate + Thiamin diphosphate => 3-Carboxy-1-hydroxypropyl-ThPP. 2-Oxoglutarate + Thiamin diphosphate <=> 3-Carboxy-1-hydroxypropyl-ThPP + CO2 (R00621, EC 1.2.4.2). Catalysed by multifunctional 2-oxoglutarate metabolism enzyme: PET44_21945.
- 3-Carboxy-1-hydroxypropyl-ThPP + Enzyme N6-(lipoyl)lysine <=> [Dihydrolipoyllysine-residue succinyltransferase] S-succinyldihydrolipoyllysine + Thiamin diphosphate (R03316, EC 1.2.4.2). Catalysed by multifunctional 2-oxoglutarate metabolism enzyme: PET44_21945.
- Links Thiamin diphosphate + 3-Methyl-2-oxobutanoic acid and 2-Methyl-1-hydroxypropyl-ThPP. 3-Methyl-2-oxobutanoic acid + Thiamin diphosphate <=> 2-Methyl-1-hydroxypropyl-ThPP + CO2 (R07599, EC 1.2.4.4). Catalysed by 2-oxoisovalerate dehydrogenase E1 component subunit alpha: pdhA (PET44_16790), pdhA (PET44_16870); 2-oxoisovalerate dehydrogenase E1 component subunit beta: PET44_16795, PET44_16875.
- Links 2-Methyl-1-hydroxypropyl-ThPP + Enzyme N6-(lipoyl)lysine and Thiamin diphosphate + [Dihydrolipoyllysine-residue (2-methylpropanoyl)transferase] S-(2-methylpropanoyl)dihydrolipoyllysine. 2-Methyl-1-hydroxypropyl-ThPP + Enzyme N6-(lipoyl)lysine <=> [Dihydrolipoyllysine-residue (2-methylpropanoyl)transferase] S-(2-methylpropanoyl)dihydrolipoyllysine + Thiamin diphosphate (R07600, EC 1.2.4.4). Catalysed by 2-oxoisovalerate dehydrogenase E1 component subunit alpha: pdhA; 2-oxoisovalerate dehydrogenase E1 component subunit beta: PET44_16795, PET44_16875.
- Links Thiamin diphosphate + 4-Methyl-2-oxopentanoate and 3-Methyl-1-hydroxybutyl-ThPP. 4-Methyl-2-oxopentanoate + Thiamin diphosphate <=> 3-Methyl-1-hydroxybutyl-ThPP + CO2 (R07601, EC 1.2.4.4). Catalysed by 2-oxoisovalerate dehydrogenase E1 component subunit alpha: pdhA; 2-oxoisovalerate dehydrogenase E1 component subunit beta: PET44_16795, PET44_16875.
- Links 3-Methyl-1-hydroxybutyl-ThPP + Enzyme N6-(lipoyl)lysine and Thiamin diphosphate + [Dihydrolipoyllysine-residue (2-methylpropanoyl)transferase] S-(3-methylbutanoyl)dihydrolipoyllysine. 3-Methyl-1-hydroxybutyl-ThPP + Enzyme N6-(lipoyl)lysine <=> [Dihydrolipoyllysine-residue (2-methylpropanoyl)transferase] S-(3-methylbutanoyl)dihydrolipoyllysine + Thiamin diphosphate (R07602, EC 1.2.4.4). Catalysed by 2-oxoisovalerate dehydrogenase E1 component subunit alpha: pdhA; 2-oxoisovalerate dehydrogenase E1 component subunit beta: PET44_16795, PET44_16875.
- Links Thiamin diphosphate + (S)-3-Methyl-2-oxopentanoic acid and 2-Methyl-1-hydroxybutyl-ThPP. (S)-3-Methyl-2-oxopentanoic acid + Thiamin diphosphate <=> 2-Methyl-1-hydroxybutyl-ThPP + CO2 (R07603, EC 1.2.4.4). Catalysed by 2-oxoisovalerate dehydrogenase E1 component subunit alpha: pdhA; 2-oxoisovalerate dehydrogenase E1 component subunit beta: PET44_16795, PET44_16875.
- Links 2-Methyl-1-hydroxybutyl-ThPP + Enzyme N6-(lipoyl)lysine and Thiamin diphosphate + [Dihydrolipoyllysine-residue (2-methylpropanoyl)transferase] S-(2-methylbutanoyl)dihydrolipoyllysine. 2-Methyl-1-hydroxybutyl-ThPP + Enzyme N6-(lipoyl)lysine <=> [Dihydrolipoyllysine-residue (2-methylpropanoyl)transferase] S-(2-methylbutanoyl)dihydrolipoyllysine + Thiamin diphosphate (R07604, EC 1.2.4.4). Catalysed by 2-oxoisovalerate dehydrogenase E1 component subunit alpha: pdhA; 2-oxoisovalerate dehydrogenase E1 component subunit beta: PET44_16795, PET44_16875.
- [Dihydrolipoyllysine-residue succinyltransferase] S-succinyldihydrolipoyllysine => Succinyl-CoA + Enzyme N6-(dihydrolipoyl)lysine. Succinyl-CoA + Enzyme N6-(dihydrolipoyl)lysine <=> CoA + [Dihydrolipoyllysine-residue succinyltransferase] S-succinyldihydrolipoyllysine (R02570, EC 2.3.1.61). Catalysed by multifunctional 2-oxoglutarate metabolism enzyme: PET44_21945.

Modules complete in this genome
- Glycine cleavage system (M00621)
- Pyruvate oxidation, pyruvate => acetyl-CoA (M00307)
- Lipoic acid biosynthesis, plants and bacteria, octanoyl-ACP => dihydrolipoyl-E2/H (M00881)
